A KEGG organism pathway
Organism: Mesorhizobium japonicum MAFF 303099 (Prokaryotes > Bacteria > Alphaproteobacteria > Mesorhizobium)
Derived from the reference map by orthology, which does not show that the pathway is active here.

[Reaction sequence 1]
1) Pyruvate + Thiamin diphosphate => 2-(alpha-Hydroxyethyl)thiamine diphosphate. Pyruvate + Thiamin diphosphate <=> 2-(alpha-Hydroxyethyl)thiamine diphosphate + CO2 (R00014, EC 1.2.4.1). Catalysed by pyruvate dehydrogenase E1 component subunit alpha: mlr0383; pyruvate dehydrogenase E1 component subunit beta: mlr0384; pyruvate dehydrogenase E1 component: mlr9539.
2) 2-(alpha-Hydroxyethyl)thiamine diphosphate + Enzyme N6-(lipoyl)lysine <=> [Dihydrolipoyllysine-residue acetyltransferase] S-acetyldihydrolipoyllysine + Thiamin diphosphate (R03270, EC 1.2.4.1). Catalysed by pyruvate dehydrogenase E1 component subunit alpha: mlr0383; pyruvate dehydrogenase E1 component subunit beta: mlr0384; pyruvate dehydrogenase E1 component: mlr9539.
3) [Dihydrolipoyllysine-residue acetyltransferase] S-acetyldihydrolipoyllysine <=> Acetyl-CoA + Enzyme N6-(dihydrolipoyl)lysine. Acetyl-CoA + Enzyme N6-(dihydrolipoyl)lysine <=> CoA + [Dihydrolipoyllysine-residue acetyltransferase] S-acetyldihydrolipoyllysine (R02569, EC 2.3.1.12). Catalysed by pyruvate dehydrogenase E2 component (dihydrolipoyllysine-residue acetyltransferase): mll3627, mlr0385.
- Alternative to steps 1-3: Pyruvate => Acetyl-CoA. Pyruvate + CoA + NAD+ <=> Acetyl-CoA + CO2 + NADH + H+ (R00209, EC 1.2.1.104). Catalysed by pyruvate dehydrogenase E1 component subunit alpha: mlr0383; pyruvate dehydrogenase E1 component subunit beta: mlr0384; pyruvate dehydrogenase E1 component: mlr9539; dihydrolipoyl dehydrogenase: mll4296, mll4470, mlr0388; pyruvate dehydrogenase E2 component (dihydrolipoyllysine-residue acetyltransferase): mll3627, mlr0385.
4) Enzyme N6-(dihydrolipoyl)lysine <=> Enzyme N6-(lipoyl)lysine. Enzyme N6-(dihydrolipoyl)lysine + NAD+ <=> Enzyme N6-(lipoyl)lysine + NADH + H+ (R07618, EC 1.8.1.4). Catalysed by dihydrolipoyl dehydrogenase: mll4296, mll4470, mlr0388.

[Reaction sequence 2]
1) (S)-Malate <=> Pyruvate + CO2. (S)-Malate + NADP+ <=> Pyruvate + CO2 + NADPH + H+ (R00216, EC 1.1.1.40). Catalysed by malate dehydrogenase (oxaloacetate-decarboxylating)(NADP+): mlr0809, mlr5329.
2) Pyruvate <=> Phosphoenolpyruvate. ATP + Pyruvate + Orthophosphate <=> AMP + Phosphoenolpyruvate + Diphosphate (R00206, EC 2.7.9.1). Catalysed by pyruvate, orthophosphate dikinase: mlr7532.

[Further reactions]
- Acetyl phosphate <=> Acetate. ATP + Acetate <=> ADP + Acetyl phosphate (R00315, EC 2.7.2.1). Catalysed by acetate kinase: mlr6576.
- Oxaloacetate <=> (S)-Malate. (S)-Malate + NAD+ <=> Oxaloacetate + NADH + H+ (R00342, EC 1.1.1.37). Catalysed by malate dehydrogenase: mll4308.
- Phosphoenolpyruvate => Pyruvate. ATP + Pyruvate <=> ADP + Phosphoenolpyruvate (R00200, EC 2.7.1.40). Catalysed by pyruvate kinase: mll3819.
- Acetyl phosphate => Acetate. Acetyl phosphate + H2O <=> Acetate + Orthophosphate (R00317, EC 3.6.1.7). Catalysed by acylphosphatase: mll7735.
- Acetate <=> Acetyl adenylate. ATP + Acetate <=> Diphosphate + Acetyl adenylate (R00316, EC 6.2.1.1). Catalysed by acetyl-CoA synthetase: mll6017, mlr2005, mlr4089.
- Acetyl adenylate <=> Acetyl-CoA. Acetyl adenylate + CoA <=> AMP + Acetyl-CoA (R00236, EC 6.2.1.1). Catalysed by acetyl-CoA synthetase: mll6017, mlr2005, mlr4089.
- Acetyl-CoA => Acetoacetyl-CoA. 2 Acetyl-CoA <=> CoA + Acetoacetyl-CoA (R00238, EC 2.3.1.9). Catalysed by acetyl-CoA C-acetyltransferase: beta-ketothiolase (mlr3847), mlr5628, mlr7614.
- Acetyl-CoA => (S)-Malate. (S)-Malate + CoA <=> Acetyl-CoA + H2O + Glyoxylate (R00472, EC 2.3.3.9). Catalysed by malate synthase: mlr4664.
- Pyruvate => Oxaloacetate. ATP + Pyruvate + HCO3- <=> ADP + Orthophosphate + Oxaloacetate (R00344, EC 6.4.1.1). Catalysed by pyruvate carboxylase: mll3969.
- Acetyl-CoA => Malonyl-CoA. ATP + Acetyl-CoA + HCO3- <=> ADP + Orthophosphate + Malonyl-CoA (R00742, EC 6.4.1.2). Catalysed by acetyl-CoA carboxylase, biotin carboxylase subunit: mll0203; acetyl-CoA carboxylase carboxyl transferase subunit alpha: mlr3576; acetyl-CoA carboxylase carboxyl transferase subunit beta: mlr5075; acetyl-CoA carboxylase biotin carboxyl carrier protein: mll0206.
- Acetyl-CoA <=> Acetate. Acetyl-CoA + Propanoate <=> Acetate + Propanoyl-CoA (R00928, EC 2.8.3.1). Catalysed by propionate CoA-transferase: mlr3047.
- Acetyl-CoA => alpha-Isopropylmalate. alpha-Isopropylmalate + CoA <=> Acetyl-CoA + 3-Methyl-2-oxobutanoic acid + H2O (R01213, EC 2.3.3.13). Catalysed by 2-isopropylmalate synthase: mlr2792, mlr7805.
- (R)-Lactate => Pyruvate. (R)-Lactate + 2 Ferricytochrome c <=> Pyruvate + 2 Ferrocytochrome c + 2 H+ (R00197, EC 1.1.2.4). Catalysed by D-lactate dehydrogenase (cytochrome): mll1488.
- Oxaloacetate <=> Phosphoenolpyruvate. ATP + Oxaloacetate <=> ADP + Phosphoenolpyruvate + CO2 (R00341, EC 4.1.1.49). Catalysed by phosphoenolpyruvate carboxykinase (ATP): mlr5096.
- Phosphoenolpyruvate => Pyruvate. Nucleoside triphosphate + Pyruvate <=> NDP + Phosphoenolpyruvate (R02320, EC 2.7.1.40). Catalysed by pyruvate kinase: mll3819.
- (S)-Malate <=> Fumarate. (S)-Malate <=> Fumarate + H2O (R01082, EC 4.2.1.2). Catalysed by fumarate hydratase, class I: mlr6099; fumarate hydratase, class II: mll8172.
- (S)-Lactate => Pyruvate. (S)-Lactate + 2 Ferricytochrome c <=> Pyruvate + 2 Ferrocytochrome c + 2 H+ (R00196, EC 1.1.2.3). Catalysed by L-lactate dehydrogenase (cytochrome): mll2703, mll6909.
- Acetaldehyde <=> Acetate. Acetaldehyde + NAD+ + H2O <=> Acetate + NADH + H+ (R00710, EC 1.2.1.3). Catalysed by aldehyde dehydrogenase (NAD+): mll2219, mll2319, mll4783, mll7045, mlr6969.
- Acetaldehyde <=> Acetate. Acetaldehyde + NADP+ + H2O <=> Acetate + NADPH + H+ (R00711, EC 1.2.1.-). Catalysed by aldehyde dehydrogenase: mll6639.
- Ethanol <=> Acetaldehyde. Ethanol + NAD+ <=> Acetaldehyde + NADH + H+ (R00754, EC 1.1.1.1). Catalysed by alcohol dehydrogenase: mlr1136; S-(hydroxymethyl)glutathione dehydrogenase / alcohol dehydrogenase: mlr0872.
- (R)-S-Lactoylglutathione => (R)-Lactate. (R)-S-Lactoylglutathione + H2O <=> Glutathione + (R)-Lactate (R01736, EC 3.1.2.6). Catalysed by hydroxyacylglutathione hydrolase: mll2661, mlr3546.
- (R)-Lactaldehyde <=> Methylglyoxal. (R)-Lactaldehyde + NAD+ <=> Methylglyoxal + NADH + H+ (R02527, EC 1.1.1.79). Catalysed by glyoxylate/hydroxypyruvate reductase: mll5489, mll7048.
- (R)-S-Lactoylglutathione <=> Methylglyoxal. (R)-S-Lactoylglutathione <=> Glutathione + Methylglyoxal (R02530, EC 4.4.1.5). Catalysed by lactoylglutathione lyase: mll0167.

[Compounds on the reference map, across all species]
Pyruvate; Acetyl-CoA; Acetate; Oxaloacetate; Succinate; Formate; Thiamin diphosphate; Phosphoenolpyruvate; Malonyl-CoA; Acetaldehyde; Fumarate; (S)-Malate; (S)-Lactate; Acetyl phosphate; (R)-Lactate; Acetoacetyl-CoA; (S)-Lactaldehyde; Ethanol; Methylglyoxal; (R)-Lactaldehyde; (R)-2-Hydroxybutane-1,2,4-tricarboxylate; (R)-2-Ethylmalate; alpha-Isopropylmalate; Acetylenedicarboxylate; (R)-S-Lactoylglutathione; 2-Hydroxyethylenedicarboxylate; 2-(alpha-Hydroxyethyl)thiamine diphosphate; Acetyl adenylate; 2-Propylmalate; Enzyme N6-(lipoyl)lysine; Enzyme N6-(dihydrolipoyl)lysine; [Dihydrolipoyllysine-residue acetyltransferase] S-acetyldihydrolipoyllysine

The pathway described above: Pyruvate metabolism - Mesorhizobium japonicum MAFF 303099
KEGG pathway mlo00620
Class: Metabolism > Carbohydrate metabolism

[Modules complete in this genome]
- Pyruvate oxidation, pyruvate => acetyl-CoA (M00307)
- CAM (Crassulacean acid metabolism), light (M00169)

[Related pathways]
- Glycolysis / Gluconeogenesis; Citrate cycle (TCA cycle); Fatty acid biosynthesis; Alanine, aspartate and glutamate metabolism; Glycine, serine and threonine metabolism; Valine, leucine and isoleucine biosynthesis; Lysine biosynthesis; Glyoxylate and dicarboxylate metabolism; Propanoate metabolism; Butanoate metabolism; Nicotinate and nicotinamide metabolism
